MapMan bin: Multi-process regulation > Programmed Cell Death (PCD) system > vacuole-mediated cell death > metacaspase-like regulator (MCP2)
Species: Aegilops tauschii
Database: MapMan bin assignment (PLAZA 5.0)
Identifier: 27.2.4.3
Parent bin: Multi-process regulation > Programmed Cell Death (PCD) system > vacuole-mediated cell death

Genes assigned to this bin (3):
- AET5Gv20365600
- AET2Gv21057300
- AET1Gv20748100
